Galactose metabolism in Endozoicomonas numazuensis

Class: Carbohydrate metabolism. Proteins placed by automatic annotation (unreviewed entries).

Member: UDP-glucose 4-epimerase (EC 5.1.3.2). Genes: GZ78_16030 (A0A081NFU6), GZ78_04255 (A0A081NL90)
  UDP-alpha-D-glucose = UDP-alpha-D-galactose [RHEA:22168]
